Terpenoid backbone biosynthesis - Helicobacter felistomachi
KEGG pathway hfi00900
Organism: Helicobacter felistomachi (Prokaryotes > Bacteria > Campylobacterota > Helicobacter)
Derived from the reference map by orthology, which does not show that the pathway is active here.
Only part of this genome's gene assignments is listed here.
Class: Metabolism > Metabolism of terpenoids and polyketides

Terpenoids, also known as isoprenoids, are a large class of natural products consisting of isoprene (C5) units. There are two biosynthetic pathways, the mevalonate pathway and the non-mevalonate pathway or the MEP/DOXP pathway, for the terpenoid building blocks: isopentenyl diphosphate (IPP) and dimethylallyl diphosphate (DMAPP). The action of prenyltransferases then generates higher-order building blocks: geranyl diphosphate (GPP), farsenyl diphosphate (FPP), and geranylgeranyl diphosphate (GGPP), which are the precursors of monoterpenoids (C10), sesquiterpenoids (C15), and diterpenoids (C20), respectively. Condensation of these building blocks gives rise to the precursors of sterols (C30) and carotenoids (C40). The MEP/DOXP pathway is absent in higher animals and fungi, but in green plants the MEP/DOXP and mevalonate pathways co-exist in separate cellular compartments. The MEP/DOXP pathway, operating in the plastids, is responsible for the formation of essential oil monoterpenes and linalyl acetate, some sesquiterpenes, diterpenes, and carotenoids and phytol. The mevalonate pathway, operating in the cytosol, gives rise to triterpenes, sterols, and most sesquiterpenes.

C5 isoprenoid biosynthesis, non-mevalonate pathway (module M00096, partly present)
1) D-Glyceraldehyde 3-phosphate + Pyruvate <=> 1-Deoxy-D-xylulose 5-phosphate. Pyruvate + D-Glyceraldehyde 3-phosphate <=> 1-Deoxy-D-xylulose 5-phosphate + CO2 (R05636, EC 2.2.1.7). Catalysed by 1-deoxy-D-xylulose-5-phosphate synthase: dxs (NHP21005_03320).
2) 1-Deoxy-D-xylulose 5-phosphate => 2-C-Methyl-D-erythritol 4-phosphate. 2-C-Methyl-D-erythritol 4-phosphate + NADP+ <=> 1-Deoxy-D-xylulose 5-phosphate + NADPH + H+ (R05688, EC 1.1.1.267). Catalysed by 1-deoxy-D-xylulose-5-phosphate reductoisomerase: dxr (NHP21005_17520).
3) 2-C-Methyl-D-erythritol 4-phosphate => 4-(Cytidine 5'-diphospho)-2-C-methyl-D-erythritol. 2-C-Methyl-D-erythritol 4-phosphate + CTP <=> 4-(Cytidine 5'-diphospho)-2-C-methyl-D-erythritol + Diphosphate (R05633, EC 2.7.7.60). Catalysed by 2-C-methyl-D-erythritol 4-phosphate cytidylyltransferase / 2-C-methyl-D-erythritol 2,4-cyclodiphosphate synthase: ispDF (NHP21005_15040).
4) 4-(Cytidine 5'-diphospho)-2-C-methyl-D-erythritol => 2-Phospho-4-(cytidine 5'-diphospho)-2-C-methyl-D-erythritol. 4-(Cytidine 5'-diphospho)-2-C-methyl-D-erythritol + ATP <=> 2-Phospho-4-(cytidine 5'-diphospho)-2-C-methyl-D-erythritol + ADP (R05634, EC 2.7.1.148). Catalysed by 4-diphosphocytidyl-2-C-methyl-D-erythritol kinase: ispE (NHP21005_12900).
5) 2-Phospho-4-(cytidine 5'-diphospho)-2-C-methyl-D-erythritol => 2-C-Methyl-D-erythritol 2,4-cyclodiphosphate. 2-Phospho-4-(cytidine 5'-diphospho)-2-C-methyl-D-erythritol <=> 2-C-Methyl-D-erythritol 2,4-cyclodiphosphate + CMP (R05637, EC 4.6.1.12). Catalysed by 2-C-methyl-D-erythritol 4-phosphate cytidylyltransferase / 2-C-methyl-D-erythritol 2,4-cyclodiphosphate synthase: ispDF.
6) 2-C-Methyl-D-erythritol 2,4-cyclodiphosphate => 1-Hydroxy-2-methyl-2-butenyl 4-diphosphate. 2-C-Methyl-D-erythritol 2,4-cyclodiphosphate + 2 Reduced ferredoxin <=> 1-Hydroxy-2-methyl-2-butenyl 4-diphosphate + H2O + 2 Oxidized ferredoxin (R08689, EC 1.17.7.1). Catalysed by (E)-4-hydroxy-3-methylbut-2-enyl-diphosphate synthase: ispG (NHP21005_08470). Alternatively: 1-Hydroxy-2-methyl-2-butenyl 4-diphosphate + H2O + Oxidized flavodoxin <=> 2-C-Methyl-D-erythritol 2,4-cyclodiphosphate + Reduced flavodoxin (R10859, EC 1.17.7.3). Catalysed by (E)-4-hydroxy-3-methylbut-2-enyl-diphosphate synthase: ispG.
7) 1-Hydroxy-2-methyl-2-butenyl 4-diphosphate => Isopentenyl diphosphate. 1-Hydroxy-2-methyl-2-butenyl 4-diphosphate + 2 Reduced ferredoxin + 2 H+ <=> Isopentenyl diphosphate + 2 Oxidized ferredoxin + H2O (R05884, EC 1.17.7.4). Catalysed by 4-hydroxy-3-methylbut-2-en-1-yl diphosphate reductase: ispH (NHP21005_08350).
8) Isopentenyl diphosphate <=> Dimethylallyl diphosphate. Reaction R01123.

Further reactions
- Acetyl-CoA <=> Acetoacetyl-CoA. 2 Acetyl-CoA <=> CoA + Acetoacetyl-CoA (R00238, EC 2.3.1.9). Catalysed by acetyl-CoA C-acetyltransferase: fadA (NHP21005_11160).
- trans-Anhydromevalonate 5-phosphate => Isopentenyl phosphate. trans-Anhydromevalonate 5-phosphate <=> Isopentenyl phosphate + CO2 (R12895, EC 4.1.1.126). Catalysed by flavin prenyltransferase: paaD (NHP21005_13390).
- 1-Hydroxy-2-methyl-2-butenyl 4-diphosphate => Dimethylallyl diphosphate. Dimethylallyl diphosphate + 2 Oxidized ferredoxin + H2O <=> 1-Hydroxy-2-methyl-2-butenyl 4-diphosphate + 2 Reduced ferredoxin + 2 H+ (R08210, EC 1.17.7.4). Catalysed by 4-hydroxy-3-methylbut-2-en-1-yl diphosphate reductase: ispH.
- trans,trans-Farnesyl diphosphate => di-trans,poly-cis-Undecaprenyl diphosphate. trans,trans-Farnesyl diphosphate + 8 Isopentenyl diphosphate <=> di-trans,poly-cis-Undecaprenyl diphosphate + 8 Diphosphate (R06447, EC 2.5.1.31). Catalysed by undecaprenyl diphosphate synthase: uppS (NHP21005_13070).
- trans,trans-Farnesyl diphosphate => all-trans-Octaprenyl diphosphate. trans,trans-Farnesyl diphosphate + 5 Isopentenyl diphosphate <=> all-trans-Octaprenyl diphosphate + 5 Diphosphate (R09248, EC 2.5.1.90). Catalysed by octaprenyl-diphosphate synthase: ispB (NHP21005_02060).
